A KEGG organism pathway
Organism: Shewanella psychropiezotolerans (Prokaryotes > Bacteria > other Gammaproteobacteria > Shewanella)
Derived from the reference map by orthology, which does not show that the pathway is active here.
Only part of this genome's gene assignments is listed here.

Reaction sequence 1 (genes listed for only part of it)
1) L-Aspartate => 4-Phospho-L-aspartate. ATP + L-Aspartate <=> ADP + 4-Phospho-L-aspartate (R00480, EC 2.7.2.4). Catalysed by bifunctional aspartokinase / homoserine dehydrogenase 1: thrA (FM037_21505); bifunctional aspartokinase / homoserine dehydrogenase 2: FM037_24245.
2) 4-Phospho-L-aspartate => L-Aspartate 4-semialdehyde. L-Aspartate 4-semialdehyde + Orthophosphate + NADP+ <=> 4-Phospho-L-aspartate + NADPH + H+ (R02291, EC 1.2.1.11). Catalysed by aspartate-semialdehyde dehydrogenase: FM037_18425.
3) L-Aspartate 4-semialdehyde <=> L-Homoserine. L-Homoserine + NAD+ <=> L-Aspartate 4-semialdehyde + NADH + H+ (R01773, EC 1.1.1.3). Catalysed by bifunctional aspartokinase / homoserine dehydrogenase 1: thrA; bifunctional aspartokinase / homoserine dehydrogenase 2: FM037_24245. Alternatively: L-Homoserine + NADP+ <=> L-Aspartate 4-semialdehyde + NADPH + H+ (R01775, EC 1.1.1.3). Catalysed by bifunctional aspartokinase / homoserine dehydrogenase 1: thrA; bifunctional aspartokinase / homoserine dehydrogenase 2: FM037_24245.
4) L-Homoserine <=> O-Succinyl-L-homoserine. Succinyl-CoA + L-Homoserine <=> CoA + O-Succinyl-L-homoserine (R01777, EC 2.3.1.46). Catalysed by homoserine O-succinyltransferase/O-acetyltransferase: metA (FM037_19780).
5) O-Succinyl-L-homoserine => L-Cystathionine. O-Succinyl-L-homoserine + L-Cysteine <=> L-Cystathionine + Succinate (R03260, EC 2.5.1.48). Catalysed by cystathionine gamma-synthase: metB (FM037_24250).
6) From the product of step 3: L-Homoserine => O-Phospho-L-homoserine. ATP + L-Homoserine <=> ADP + O-Phospho-L-homoserine (R01771, EC 2.7.1.39). Catalysed by homoserine kinase: thrB (FM037_21500).
7) O-Phospho-L-homoserine => L-Cystathionine. Reaction R13363.
8) L-Cystathionine => L-Homocysteine. L-Cystathionine + H2O <=> L-Homocysteine + Ammonia + Pyruvate (R01286, EC 4.4.1.13). Catalysed by cysteine-S-conjugate beta-lyase: FM037_12095.
9) L-Homocysteine => L-Methionine. 5-Methyltetrahydrofolate + L-Homocysteine <=> Tetrahydrofolate + L-Methionine (R00946, EC 2.1.1.13). Catalysed by 5-methyltetrahydrofolate--homocysteine methyltransferase: metH (FM037_04865). Alternatively: 5-Methyltetrahydropteroyltri-L-glutamate + L-Homocysteine <=> Tetrahydropteroyltri-L-glutamate + L-Methionine (R04405, EC 2.1.1.14). Catalysed by 5-methyltetrahydropteroyltriglutamate--homocysteine methyltransferase: metE (FM037_05840).

Reaction sequence 2
1) L-Serine <=> O-Acetyl-L-serine. L-Serine + Acetyl-CoA <=> O-Acetyl-L-serine + CoA (R00586, EC 2.3.1.30). Catalysed by serine O-acetyltransferase: cysE (FM037_10585), cysE (FM037_25365).
2) O-Acetyl-L-serine + Hydrogen sulfide => L-Cysteine. O-Acetyl-L-serine + Hydrogen sulfide <=> L-Cysteine + Acetate (R00897, EC 2.5.1.47). Catalysed by cysteine synthase: cysK (FM037_10845).

Reaction sequence 3 (genes listed for only part of it)
1) L-Methionine => S-Adenosyl-L-methionine. Orthophosphate + Diphosphate + S-Adenosyl-L-methionine <=> ATP + L-Methionine + H2O (R00177, EC 2.5.1.6). Catalysed by S-adenosylmethionine synthetase: FM037_05320, FM037_24455.
2) S-Adenosyl-L-methionine => S-Adenosylmethioninamine. S-Adenosyl-L-methionine + H+ <=> S-Adenosylmethioninamine + CO2 (R00178, EC 4.1.1.50). Catalysed by S-adenosylmethionine decarboxylase: FM037_16325.
3) S-Adenosylmethioninamine => 5'-Methylthioadenosine. S-Adenosylmethioninamine + Putrescine <=> 5'-Methylthioadenosine + Spermidine (R01920, EC 2.5.1.16). Catalysed by spermidine synthase: FM037_23840.
4) 5'-Methylthioadenosine => 5-Methylthio-D-ribose. 5'-Methylthioadenosine + H2O <=> Adenine + 5-Methylthio-D-ribose (R01401, EC 3.2.2.9). Catalysed by adenosylhomocysteine nucleosidase: mtnN (FM037_21785).
5) 5-Methylthio-D-ribose => S-Methyl-5-thio-D-ribose 1-phosphate. Reaction R04143.
Alternative to steps 4-5: 5'-Methylthioadenosine => S-Methyl-5-thio-D-ribose 1-phosphate. 5'-Methylthioadenosine + Orthophosphate <=> Adenine + S-Methyl-5-thio-D-ribose 1-phosphate (R01402, EC 2.4.2.28). Catalysed by purine-nucleoside/S-methyl-5'-thioadenosine phosphorylase / adenosine deaminase: pgeF (FM037_06140).
6) S-Methyl-5-thio-D-ribose 1-phosphate => S-Methyl-5-thio-D-ribulose 1-phosphate. Reaction R04420.
7) S-Methyl-5-thio-D-ribulose 1-phosphate => 2,3-Diketo-5-methylthiopentyl-1-phosphate. Reaction R07392.
8) 2,3-Diketo-5-methylthiopentyl-1-phosphate => 2-Hydroxy-3-keto-5-methylthiopentenyl-1-phosphate. Reaction R07393.
9) 2-Hydroxy-3-keto-5-methylthiopentenyl-1-phosphate => 1,2-Dihydroxy-5-(methylthio)pent-1-en-3-one. Reaction R07394.
Alternative to steps 8-9: 2,3-Diketo-5-methylthiopentyl-1-phosphate => 1,2-Dihydroxy-5-(methylthio)pent-1-en-3-one. 2,3-Diketo-5-methylthiopentyl-1-phosphate + H2O <=> 1,2-Dihydroxy-5-(methylthio)pent-1-en-3-one + Orthophosphate (R07395, EC 3.1.3.77). Catalysed by enolase-phosphatase E1: mtnC (FM037_27855).
10) 1,2-Dihydroxy-5-(methylthio)pent-1-en-3-one => 4-Methylthio-2-oxobutanoic acid. Reaction R07364.
11) 4-Methylthio-2-oxobutanoic acid => L-Methionine. 4-Methylthio-2-oxobutanoic acid + L-Glutamate <=> L-Methionine + 2-Oxoglutarate (R07396, EC 2.6.1.57). Catalysed by aromatic-amino-acid transaminase: FM037_14245.

Reaction sequence 4 (genes listed for only part of it)
1) L-Methionine => S-Adenosyl-L-methionine. Reaction R00177 (FM037_05320, FM037_24455), as in step 1 of reaction sequence 3.
2) S-Adenosyl-L-methionine => S-Adenosyl-L-homocysteine. Reaction R10404.
3) S-Adenosyl-L-homocysteine => S-Ribosyl-L-homocysteine. S-Adenosyl-L-homocysteine + H2O <=> S-Ribosyl-L-homocysteine + Adenine (R00194, EC 3.2.2.9). Catalysed by adenosylhomocysteine nucleosidase: mtnN.
4) S-Ribosyl-L-homocysteine => L-Homocysteine. S-Ribosyl-L-homocysteine <=> (S)-4,5-Dihydroxypentane-2,3-dione + L-Homocysteine (R01291, EC 4.4.1.21). Catalysed by S-ribosylhomocysteine lyase: luxS (FM037_06560).
5) L-Homocysteine => L-Cystathionine. Reaction R10305.
6) L-Cystathionine <=> L-Cysteine. Reaction R01001.

Further reactions
L-Methionine => Methanethiol. L-Methionine + H2O <=> Methanethiol + Ammonia + 2-Oxobutanoate (R00654, EC 4.4.1.11). Catalysed by methionine-gamma-lyase: FM037_18940.
S-Adenosyl-L-methionine => N-Acyl-L-homoserine lactone + 5'-Methylthioadenosine. Acyl-[acyl-carrier protein] + S-Adenosyl-L-methionine <=> Acyl-carrier protein + 5'-Methylthioadenosine + N-Acyl-L-homoserine lactone (R08940, EC 2.3.1.184). Catalysed by acyl homoserine lactone synthase: FM037_05905.
L-Homoserine => O-Acetyl-L-homoserine. Acetyl-CoA + L-Homoserine <=> CoA + O-Acetyl-L-homoserine (R01776, EC 2.3.1.31). Catalysed by homoserine O-succinyltransferase/O-acetyltransferase: metA.
O-Acetyl-L-homoserine => L-Homocysteine. O-Acetyl-L-homoserine + Thiosulfate + Thioredoxin + H+ <=> L-Homocysteine + Sulfite + Thioredoxin disulfide + Acetate (R02026). Catalysed by cystathionine gamma-synthase: metB.
O-Acetyl-L-homoserine => L-Cystathionine. O-Acetyl-L-homoserine + L-Cysteine <=> L-Cystathionine + Acetate (R03217, EC 2.5.1.48). Catalysed by cystathionine gamma-synthase: metB.
O-Succinyl-L-homoserine => 2-Oxobutanoate. O-Succinyl-L-homoserine + H2O <=> 2-Oxobutanoate + Succinate + Ammonia (R00999, EC 2.5.1.48). Catalysed by cystathionine gamma-synthase: metB.
2-Oxobutanoate <=> (S)-2-Aminobutanoate. (S)-2-Aminobutanoate + 2-Oxoglutarate <=> 2-Oxobutanoate + L-Glutamate (R10991, EC 2.6.1.42). Catalysed by branched-chain amino acid aminotransferase: FM037_25325, FM037_25900.
(S)-2-Aminobutanoate => gamma-L-Glutamyl-L-2-aminobutyrate. ATP + L-Glutamate + (S)-2-Aminobutanoate <=> ADP + Orthophosphate + gamma-L-Glutamyl-L-2-aminobutyrate (R10993, EC 6.3.2.2). Catalysed by glutamate---cysteine ligase: FM037_07700.
O-Succinyl-L-homoserine => L-Homocysteine. O-Succinyl-L-homoserine + Hydrogen sulfide <=> L-Homocysteine + Succinate (R01288, EC 2.5.1.48). Catalysed by cystathionine gamma-synthase: metB.
L-Cysteine <=> Pyruvate. L-Cysteine + H2O <=> Hydrogen sulfide + Pyruvate + Ammonia (R00782, EC 4.4.1.13, 4.4.1.28). Catalysed by cysteine-S-conjugate beta-lyase: FM037_12095; L-cysteine desulfidase: FM037_15330.
3-Sulfino-L-alanine <=> L-Alanine + Sulfur dioxide (R00863, EC 4.1.1.12). Catalysed by aspartate 4-decarboxylase: FM037_05185.
3-Sulfino-L-alanine => 3-Sulfinylpyruvate. 3-Sulfino-L-alanine + 2-Oxoglutarate <=> 3-Sulfinylpyruvate + L-Glutamate (R02619, EC 2.6.1.1). Catalysed by aspartate aminotransferase: FM037_13725.
Mercaptopyruvate => Pyruvate. Mercaptopyruvate + Thioredoxin <=> Hydrogen sulfide + Pyruvate + Thioredoxin disulfide (R03105, EC 2.8.1.2). Catalysed by thiosulfate/3-mercaptopyruvate sulfurtransferase: FM037_16880.
L-Cysteine <=> Mercaptopyruvate. L-Cysteine + 2-Oxoglutarate <=> Mercaptopyruvate + Glutamate (R00896, EC 2.6.1.1). Catalysed by aspartate aminotransferase: FM037_13725.
L-Cysteate <=> 3-Sulfopyruvate. L-Cysteate + 2-Oxoglutarate <=> 3-Sulfopyruvate + L-Glutamate (R02433, EC 2.6.1.1). Catalysed by aspartate aminotransferase: FM037_13725.
L-Cysteate => HSO3- + Pyruvate. L-Cysteate + H2O <=> Pyruvate + HSO3- + Ammonia (R07634, EC 4.4.1.25). Catalysed by L-cysteate sulfo-lyase: FM037_08130.
L-Cysteine <=> D-Cysteine (R00903, EC 5.1.1.10). Catalysed by amino-acid racemase: FM037_17310.
L-Cystine => Thiocysteine. L-Cystine + H2O <=> Pyruvate + Ammonia + Thiocysteine (R02408, EC 4.4.1.13). Catalysed by cysteine-S-conjugate beta-lyase: FM037_12095.
L-Serine => Dehydroalanine. L-Serine <=> Dehydroalanine + H2O (R00590, EC 4.3.1.17). Catalysed by L-serine dehydratase: FM037_05270, FM037_12655, FM037_17930.
O-Phospho-L-serine <=> 3-Phosphonooxypyruvate. O-Phospho-L-serine + 2-Oxoglutarate <=> 3-Phosphonooxypyruvate + L-Glutamate (R04173, EC 2.6.1.52). Catalysed by phosphoserine aminotransferase: serC (FM037_13720).
3-Phosphonooxypyruvate <=> 3-Phospho-D-glycerate. 3-Phospho-D-glycerate + NAD+ <=> 3-Phosphonooxypyruvate + NADH + H+ (R01513, EC 1.1.1.95). Catalysed by D-3-phosphoglycerate dehydrogenase / 2-oxoglutarate reductase: serA (FM037_04065).
O-Phospho-L-serine => L-Cysteine. O-Phospho-L-serine + Hydrogen sulfide <=> L-Cysteine + Orthophosphate (R07274, EC 2.5.1.47). Catalysed by cysteine synthase: cysK.
O-Acetyl-L-serine => S-Sulfo-L-cysteine. O-Acetyl-L-serine + Thiosulfate <=> S-Sulfo-L-cysteine + Acetate (R03132, EC 2.5.1.144). Catalysed by S-sulfo-L-cysteine synthase (O-acetyl-L-serine-dependent): FM037_12435.
L-Methionine S-oxide => L-Methionine. L-Methionine + Thioredoxin disulfide + H2O <=> L-Methionine S-oxide + Thioredoxin (R02025, EC 1.8.4.14). Catalysed by L-methionine (R)-S-oxide reductase: FM037_12150.
(2R)-3-Sulfolactate <=> 3-Sulfopyruvate. (2R)-3-Sulfolactate + NAD+ <=> 3-Sulfopyruvate + NADH + H+ (R07136, EC 1.1.1.37). Catalysed by malate dehydrogenase: mdh (FM037_23030).
D-Cysteate + H2O <=> Pyruvate + HSO3- + Ammonia (R13759). Catalysed by L-cysteate sulfo-lyase: FM037_08130.

This pathway is Cysteine and methionine metabolism - Shewanella psychropiezotolerans.
KEGG pathway spsh00270
Class: Metabolism > Amino acid metabolism

Modules complete in this genome
Cysteine biosynthesis, serine => cysteine (M00021)
Methionine biosynthesis, aspartate => homoserine => methionine (M00017)
